# Penicillin and cephalosporin biosynthesis - Devosia ginsengisoli
KEGG pathway dea00311
Organism: Devosia ginsengisoli (Prokaryotes > Bacteria > Alphaproteobacteria > Devosia)
Projected from a reference pathway through KEGG orthologs, so not all of it need apply to this organism.
Class: Metabolism > Biosynthesis of other secondary metabolites

Penicillins (Penams) and cephalosporins (cephems) are beta-lactam antibiotics containing 6-aminopenicillanate (6-APA) and 7-aminocephalosporanate (7-ACA) nuclei, respectively. 6-APA and 7-ACA are key intermediates for a variety of semisynthetic penicillin and cephalosporin derivatives. Penicillins are produced only by fungi, while cephalosporins (including cephamycins) are produced by fungi and bacteria. Both antibiotics are synthesized from L-2-aminoadipate, L-cysteine and L-valine through a common pathway. It starts with the condensation of these three amino acids by the non-ribosomal peptide synthetase to form the tripeptide delta-(L-2-aminoadipyl)-L-cysteinyl-D-valine (ACV). The linear ACV tripeptide is then converted to bicyclic isopenicillin N by isopenicillin N synthase, in which the beta-lactam ring is formed. Isopenicillin N is the branch point of penicillin and cephalosporin pathways.

## Reactions
Isopenicillin N <=> Penicillin N (R04147, EC 5.1.1.17). Catalysed by isopenicillin-N epimerase: FPZ08_09510.
Cephalosporin C => Deacetylcephalosporin C. Cephalosporin C + H2O <=> Deacetylcephalosporin C + Acetate (R03062, EC 3.1.1.41). Catalysed by cephalosporin-C deacetylase: FPZ08_11155.
